Organism: Mobiluncus porci. Proteins placed by automatic annotation (unreviewed entries).

Member: UDP-glucose 4-epimerase (EC 5.1.3.2). Genes: galE (FYJ63_02185, A0A7K0K0X1)
  UDP-alpha-D-glucose = UDP-alpha-D-galactose [RHEA:22168]
Other members. Genes: galT (FYJ63_10705, A0A7K0K5D1)

Pathway: galactose metabolism (carbohydrate metabolism) in Mobiluncus porci.
